A KEGG organism pathway
Organism: Marinithermus hydrothermalis (Prokaryotes > Bacteria > Deinococcota > Marinithermus)
The steps and any description are KEGG's general ones. This genome's genes are matched to them by orthology.

Reactions:
  L-Formylkynurenine => L-Kynurenine. L-Formylkynurenine + H2O <=> Formate + L-Kynurenine (R01959, EC 3.5.1.9). Catalysed by arylformamidase: Marky_1513.
  5-Hydroxy-L-tryptophan => Serotonin. 5-Hydroxy-L-tryptophan <=> Serotonin + CO2 (R02701, EC 4.1.1.28). Catalysed by aromatic-L-amino-acid/L-tryptophan decarboxylase: Marky_1927.
  L-Tryptophan => Tryptamine. L-Tryptophan <=> Tryptamine + CO2 (R00685, EC 4.1.1.105, 4.1.1.28). Catalysed by aromatic-L-amino-acid/L-tryptophan decarboxylase: Marky_1927.
  (Indol-3-yl)acetamide => Indole-3-acetate. (Indol-3-yl)acetamide + H2O <=> Indole-3-acetate + Ammonia (R03096, EC 3.5.1.4). Catalysed by amidase: Marky_0240.
  Formylanthranilate => Anthranilate. Formylanthranilate + H2O <=> Formate + Anthranilate (R00988, EC 3.5.1.9). Catalysed by arylformamidase: Marky_1513.
  2-Oxoadipate => Glutaryl-CoA. 2-Oxoadipate + CoA + NAD+ <=> Glutaryl-CoA + CO2 + NADH + H+ (R01933, EC 1.2.1.-). Catalysed by dihydrolipoyl dehydrogenase: Marky_0707, Marky_1857; 2-oxoglutarate dehydrogenase E2 component (dihydrolipoamide succinyltransferase): Marky_1856.
  Glutaryl-CoA => Crotonoyl-CoA. Glutaryl-CoA + Electron-transferring flavoprotein <=> Crotonoyl-CoA + Reduced electron-transferring flavoprotein + CO2 (R02488, EC 1.3.8.6). Catalysed by glutaryl-CoA dehydrogenase: Marky_1588.
  Crotonoyl-CoA => (S)-3-Hydroxybutanoyl-CoA. (S)-3-Hydroxybutanoyl-CoA <=> Crotonoyl-CoA + H2O (R03026, EC 4.2.1.17). Catalysed by enoyl-CoA hydratase: Marky_1278.
  Acetoacetyl-CoA => Acetyl-CoA. 2 Acetyl-CoA <=> CoA + Acetoacetyl-CoA (R00238, EC 2.3.1.9). Catalysed by acetyl-CoA C-acetyltransferase: Marky_1055.
  5-Hydroxy-N-formylkynurenine => 5-Hydroxykynurenine. 5-Hydroxy-N-formylkynurenine + H2O <=> 5-Hydroxykynurenine + Formate (R04911, EC 3.5.1.9). Catalysed by arylformamidase: Marky_1513.
  5-Hydroxykynurenine => 5-Hydroxykynurenamine. 5-Hydroxykynurenamine + CO2 <=> 5-Hydroxykynurenine (R04909, EC 4.1.1.28). Catalysed by aromatic-L-amino-acid/L-tryptophan decarboxylase: Marky_1927.

The pathway described above: Tryptophan metabolism - Marinithermus hydrothermalis
KEGG pathway mhd00380
Class: Metabolism > Amino acid metabolism
